Cell cycle organisation > DNA replication > elongation > DNA-tracking platform > PCNA sliding clamp loader complex > component RFC1
Beta vulgaris, MapMan bin assignment (PLAZA 5.0)

Identifier: 13.2.3.4.2.1
Parent bin: Cell cycle organisation > DNA replication > elongation > DNA-tracking platform > PCNA sliding clamp loader complex

Genes assigned to this bin (1):
- EL10Ac6g14670
